# Protein biosynthesis > organelle machinery > plastidial ribosome > small ribosomal subunit proteome > component psRPS20

Organism: Ceratophyllum demersum
Source: MapMan bin assignment (PLAZA 5.0)

Genes assigned to this bin (2):
- CDE10G0058
- CDE10G1292

Identifier: 17.7.2.2.20
Parent bin: Protein biosynthesis > organelle machinery > plastidial ribosome > small ribosomal subunit proteome
